Pathway: Cysteine and methionine metabolism - Halobacillus naozhouensis
KEGG pathway hnz00270
Organism: Halobacillus naozhouensis (Prokaryotes > Bacteria > Bacilli > Halobacillus)
Derived from the reference map by orthology, which does not show that the pathway is active here.
Class: Metabolism > Amino acid metabolism

## Methionine biosynthesis, aspartate => homoserine => methionine (module M00017, complete in this genome)
(1) L-Aspartate => 4-Phospho-L-aspartate. ATP + L-Aspartate <=> ADP + 4-Phospho-L-aspartate (R00480, EC 2.7.2.4). Catalysed by aspartate kinase: dapG (P9989_10670), P9989_12400.
(2) 4-Phospho-L-aspartate => L-Aspartate 4-semialdehyde. L-Aspartate 4-semialdehyde + Orthophosphate + NADP+ <=> 4-Phospho-L-aspartate + NADPH + H+ (R02291, EC 1.2.1.11). Catalysed by aspartate-semialdehyde dehydrogenase: asd (P9989_10665).
(3) L-Aspartate 4-semialdehyde <=> L-Homoserine. L-Homoserine + NAD+ <=> L-Aspartate 4-semialdehyde + NADH + H+ (R01773, EC 1.1.1.3). Catalysed by homoserine dehydrogenase: P9989_15870, P9989_17865, P9989_19760, P9989_20440. Alternatively: L-Homoserine + NADP+ <=> L-Aspartate 4-semialdehyde + NADPH + H+ (R01775, EC 1.1.1.3). Catalysed by homoserine dehydrogenase: P9989_15870, P9989_17865, P9989_19760, P9989_20440.
(4) L-Homoserine <=> O-Succinyl-L-homoserine. Succinyl-CoA + L-Homoserine <=> CoA + O-Succinyl-L-homoserine (R01777, EC 2.3.1.46). Catalysed by homoserine O-acetyltransferase/O-succinyltransferase: P9989_19755.
(5) O-Succinyl-L-homoserine => L-Cystathionine. O-Succinyl-L-homoserine + L-Cysteine <=> L-Cystathionine + Succinate (R03260, EC 2.5.1.48). Catalysed by cystathionine gamma-synthase: P9989_17875, P9989_20450, P9989_03180.
(6) From the product of step 3: L-Homoserine => O-Phospho-L-homoserine. ATP + L-Homoserine <=> ADP + O-Phospho-L-homoserine (R01771, EC 2.7.1.39). Catalysed by homoserine kinase: thrB (P9989_15880).
(7) O-Phospho-L-homoserine => L-Cystathionine. Reaction R13363. No gene is listed for this step.
(8) L-Cystathionine => L-Homocysteine. L-Cystathionine + H2O <=> L-Homocysteine + Ammonia + Pyruvate (R01286, EC 4.4.1.13). Catalysed by cysteine-S-conjugate beta-lyase: P9989_03165; cysteine-S-conjugate beta-lyase: P9989_14460.
(9) L-Homocysteine => L-Methionine. 5-Methyltetrahydrofolate + L-Homocysteine <=> Tetrahydrofolate + L-Methionine (R00946, EC 2.1.1.13). Catalysed by 5-methyltetrahydrofolate--homocysteine methyltransferase: metH (P9989_03170); methionine synthase / methylenetetrahydrofolate reductase (NADH): P9989_03175.

## Cysteine biosynthesis, methionine => cysteine (module M00609, complete in this genome)
(1) L-Methionine => S-Adenosyl-L-methionine. Orthophosphate + Diphosphate + S-Adenosyl-L-methionine <=> ATP + L-Methionine + H2O (R00177, EC 2.5.1.6). Catalysed by S-adenosylmethionine synthetase: metK (P9989_14340).
(2) S-Adenosyl-L-methionine <=> S-Adenosyl-L-homocysteine (R10404, EC 2.1.1.-). Catalysed by putative AdoMet-dependent methyltransferase: P9989_05800.
(3) S-Adenosyl-L-homocysteine => S-Ribosyl-L-homocysteine. S-Adenosyl-L-homocysteine + H2O <=> S-Ribosyl-L-homocysteine + Adenine (R00194, EC 3.2.2.9). Catalysed by adenosylhomocysteine nucleosidase: P9989_07075, mtnN (P9989_13115), P9989_01450, P9989_03835.
(4) S-Ribosyl-L-homocysteine => L-Homocysteine. S-Ribosyl-L-homocysteine <=> (S)-4,5-Dihydroxypentane-2,3-dione + L-Homocysteine (R01291, EC 4.4.1.21). Catalysed by S-ribosylhomocysteine lyase: P9989_05805.
(5) L-Homocysteine => L-Cystathionine. O-Acetyl-L-serine + L-Homocysteine <=> L-Cystathionine + Acetate (R10305, EC 2.5.1.134). Catalysed by cystathionine beta-synthase (O-acetyl-L-serine): P9989_05810.
(6) L-Cystathionine <=> L-Cysteine. L-Cystathionine + H2O <=> L-Cysteine + Ammonia + 2-Oxobutanoate (R01001, EC 4.4.1.1). Catalysed by cystathionine gamma-lyase / homocysteine desulfhydrase: P9989_05815.

## Cysteine biosynthesis, serine => cysteine (module M00021, complete in this genome)
(1) L-Serine <=> O-Acetyl-L-serine. L-Serine + Acetyl-CoA <=> O-Acetyl-L-serine + CoA (R00586, EC 2.3.1.30). Catalysed by serine O-acetyltransferase: cysE (P9989_00750).
(2) O-Acetyl-L-serine + Hydrogen sulfide => L-Cysteine. O-Acetyl-L-serine + Hydrogen sulfide <=> L-Cysteine + Acetate (R00897, EC 2.5.1.47). Catalysed by cysteine synthase: cysK (P9989_19890), cysK (P9989_00595).

## Methionine salvage pathway (module M00034, partly present)
(1) L-Methionine => S-Adenosyl-L-methionine. Reaction R00177 (metK), as in step 1 of module M00609.
(2) S-Adenosyl-L-methionine => S-Adenosylmethioninamine. S-Adenosyl-L-methionine + H+ <=> S-Adenosylmethioninamine + CO2 (R00178, EC 4.1.1.50). Catalysed by S-adenosylmethionine decarboxylase: speD (P9989_13845).
(3) S-Adenosylmethioninamine => 5'-Methylthioadenosine. S-Adenosylmethioninamine + Putrescine <=> 5'-Methylthioadenosine + Spermidine (R01920, EC 2.5.1.16). Catalysed by spermidine synthase: P9989_13980, speE (P9989_18925).
(4) 5'-Methylthioadenosine => 5-Methylthio-D-ribose. 5'-Methylthioadenosine + H2O <=> Adenine + 5-Methylthio-D-ribose (R01401, EC 3.2.2.9). Catalysed by adenosylhomocysteine nucleosidase: P9989_07075, mtnN, P9989_01450, P9989_03835.
(5) 5-Methylthio-D-ribose => S-Methyl-5-thio-D-ribose 1-phosphate. ATP + 5-Methylthio-D-ribose <=> ADP + S-Methyl-5-thio-D-ribose 1-phosphate (R04143, EC 2.7.1.100). Catalysed by 5-methylthioribose kinase: mtnK (P9989_19310).
Alternative to steps 4-5: 5'-Methylthioadenosine => S-Methyl-5-thio-D-ribose 1-phosphate. 5'-Methylthioadenosine + Orthophosphate <=> Adenine + S-Methyl-5-thio-D-ribose 1-phosphate (R01402, EC 2.4.2.28). Catalysed by purine-nucleoside/S-methyl-5'-thioadenosine phosphorylase / adenosine deaminase: pgeF (P9989_09980).
(6) S-Methyl-5-thio-D-ribose 1-phosphate <=> S-Methyl-5-thio-D-ribulose 1-phosphate (R04420, EC 5.3.1.23). Catalysed by methylthioribose-1-phosphate isomerase: mtnA (P9989_18195).
(7) S-Methyl-5-thio-D-ribulose 1-phosphate => 2,3-Diketo-5-methylthiopentyl-1-phosphate. Reaction R07392. No gene is listed for this step.
(8) 2,3-Diketo-5-methylthiopentyl-1-phosphate => 2-Hydroxy-3-keto-5-methylthiopentenyl-1-phosphate. Reaction R07393. No gene is listed for this step.
(9) 2-Hydroxy-3-keto-5-methylthiopentenyl-1-phosphate => 1,2-Dihydroxy-5-(methylthio)pent-1-en-3-one. Reaction R07394. No gene is listed for this step.
(10) 1,2-Dihydroxy-5-(methylthio)pent-1-en-3-one => 4-Methylthio-2-oxobutanoic acid. Reaction R07364. No gene is listed for this step.
(11) 4-Methylthio-2-oxobutanoic acid <=> L-Methionine. L-Glutamine + 4-Methylthio-2-oxobutanoic acid <=> 2-Oxoglutaramate + L-Methionine (R12507, EC 2.6.1.117). Catalysed by L-glutamine---4-(methylsulfanyl)-2-oxobutanoate aminotransferase: P9989_02035.

## Further reactions
Methanethiol => L-Methionine. O-Acetyl-L-homoserine + Methanethiol <=> L-Methionine + Acetate (R00651, EC 2.5.1.49). Catalysed by O-acetylhomoserine (thiol)-lyase: P9989_01855.
5'-Methylthioadenosine => 5'-S-Methyl-5'-thioinosine. 5'-Methylthioadenosine + H2O <=> 5'-S-Methyl-5'-thioinosine + Ammonia (R09660, EC 3.5.4.31). Catalysed by 5-methylthioadenosine/S-adenosylhomocysteine deaminase: P9989_18205.
5'-S-Methyl-5'-thioinosine => S-Methyl-5-thio-D-ribose 1-phosphate. 5'-S-Methyl-5'-thioinosine + Orthophosphate <=> Hypoxanthine + S-Methyl-5-thio-D-ribose 1-phosphate (R09668, EC 2.4.2.44). Catalysed by 5'-methylthioinosine phosphorylase: P9989_18210.
L-Homocysteine => L-Methionine. Betaine + L-Homocysteine <=> N,N-Dimethylglycine + L-Methionine (R02821, EC 2.1.1.5). Catalysed by betaine-homocysteine S-methyltransferase: P9989_03155.
S-Inosyl-L-homocysteine => S-Adenosyl-L-homocysteine. S-Adenosyl-L-homocysteine + H2O <=> S-Inosyl-L-homocysteine + Ammonia (R00193, EC 3.5.4.28). Catalysed by 5-methylthioadenosine/S-adenosylhomocysteine deaminase: P9989_18205.
L-Homoserine => O-Acetyl-L-homoserine. Acetyl-CoA + L-Homoserine <=> CoA + O-Acetyl-L-homoserine (R01776, EC 2.3.1.31). Catalysed by homoserine O-acetyltransferase/O-succinyltransferase: P9989_19755.
O-Acetyl-L-homoserine => L-Homocysteine. O-Acetyl-L-homoserine + Hydrogen sulfide <=> L-Homocysteine + Acetate (R01287, EC 2.5.1.49). Catalysed by O-acetylhomoserine (thiol)-lyase: P9989_01855.
O-Acetyl-L-homoserine => L-Homocysteine. O-Acetyl-L-homoserine + Thiosulfate + Thioredoxin + H+ <=> L-Homocysteine + Sulfite + Thioredoxin disulfide + Acetate (R02026). Catalysed by cystathionine gamma-synthase: P9989_17875, P9989_20450, P9989_03180; O-acetylhomoserine (thiol)-lyase: P9989_01855.
O-Acetyl-L-homoserine => L-Cystathionine. O-Acetyl-L-homoserine + L-Cysteine <=> L-Cystathionine + Acetate (R03217, EC 2.5.1.48). Catalysed by cystathionine gamma-synthase: P9989_17875, P9989_20450, P9989_03180.
O-Succinyl-L-homoserine => 2-Oxobutanoate. O-Succinyl-L-homoserine + H2O <=> 2-Oxobutanoate + Succinate + Ammonia (R00999, EC 2.5.1.48). Catalysed by cystathionine gamma-synthase: P9989_17875, P9989_20450, P9989_03180.
2-Oxobutanoate <=> (S)-2-Aminobutanoate. (S)-2-Aminobutanoate + 2-Oxoglutarate <=> 2-Oxobutanoate + L-Glutamate (R10991, EC 2.6.1.42). Catalysed by branched-chain amino acid aminotransferase: ilvE (P9989_07985), P9989_03430.
O-Succinyl-L-homoserine => L-Homocysteine. O-Succinyl-L-homoserine + Hydrogen sulfide <=> L-Homocysteine + Succinate (R01288, EC 2.5.1.48). Catalysed by cystathionine gamma-synthase: P9989_17875, P9989_20450, P9989_03180.
L-Cysteine <=> Pyruvate. L-Cysteine + H2O <=> Hydrogen sulfide + Pyruvate + Ammonia (R00782, EC 4.4.1.1, 4.4.1.13). Catalysed by cysteine-S-conjugate beta-lyase: P9989_03165; cysteine-S-conjugate beta-lyase: P9989_14460; cystathionine gamma-lyase / homocysteine desulfhydrase: P9989_05815.
3-Sulfino-L-alanine => 3-Sulfinylpyruvate. 3-Sulfino-L-alanine + 2-Oxoglutarate <=> 3-Sulfinylpyruvate + L-Glutamate (R02619, EC 2.6.1.1). Catalysed by aspartate aminotransferase: P9989_11700.
Mercaptopyruvate => Pyruvate. Mercaptopyruvate + Thioredoxin <=> Hydrogen sulfide + Pyruvate + Thioredoxin disulfide (R03105, EC 2.8.1.2). Catalysed by thiosulfate/3-mercaptopyruvate sulfurtransferase: P9989_08365.
L-Cysteine <=> Mercaptopyruvate. L-Cysteine + 2-Oxoglutarate <=> Mercaptopyruvate + Glutamate (R00896, EC 2.6.1.1). Catalysed by aspartate aminotransferase: P9989_11700.
L-Cysteate <=> 3-Sulfopyruvate. L-Cysteate + 2-Oxoglutarate <=> 3-Sulfopyruvate + L-Glutamate (R02433, EC 2.6.1.1). Catalysed by aspartate aminotransferase: P9989_11700.
L-Cystine => Thiocysteine. L-Cystine + H2O <=> Pyruvate + Ammonia + Thiocysteine (R02408, EC 4.4.1.1, 4.4.1.13). Catalysed by cysteine-S-conjugate beta-lyase: P9989_03165; cysteine-S-conjugate beta-lyase: P9989_14460; cystathionine gamma-lyase / homocysteine desulfhydrase: P9989_05815.
L-Serine => Dehydroalanine. L-Serine <=> Dehydroalanine + H2O (R00590, EC 4.3.1.17). Catalysed by L-serine dehydratase: sdaAB (P9989_10210), sdaAA (P9989_10215).
O-Phospho-L-serine <=> 3-Phosphonooxypyruvate. O-Phospho-L-serine + 2-Oxoglutarate <=> 3-Phosphonooxypyruvate + L-Glutamate (R04173, EC 2.6.1.52). Catalysed by phosphoserine aminotransferase: serC (P9989_07865).
3-Phosphonooxypyruvate <=> 3-Phospho-D-glycerate. 3-Phospho-D-glycerate + NAD+ <=> 3-Phosphonooxypyruvate + NADH + H+ (R01513, EC 1.1.1.95). Catalysed by D-3-phosphoglycerate dehydrogenase / 2-oxoglutarate reductase: P9989_07870, P9989_17340, P9989_04165.
O-Phospho-L-serine => L-Cysteine. O-Phospho-L-serine + Hydrogen sulfide <=> L-Cysteine + Orthophosphate (R07274, EC 2.5.1.47). Catalysed by cysteine synthase: cysK.
L-Methionine S-oxide => L-Methionine. L-Methionine + Thioredoxin disulfide + H2O <=> L-Methionine S-oxide + Thioredoxin (R02025, EC 1.8.4.14). Catalysed by L-methionine (R)-S-oxide reductase: P9989_14075.
(2R)-3-Sulfolactate <=> 3-Sulfopyruvate. (2R)-3-Sulfolactate + NAD+ <=> 3-Sulfopyruvate + NADH + H+ (R07136, EC 1.1.1.37). Catalysed by malate dehydrogenase: mdh (P9989_13890).

## Modules complete in this genome
Cysteine biosynthesis, serine => cysteine (M00021)
Methionine biosynthesis, aspartate => homoserine => methionine (M00017)
Cysteine biosynthesis, methionine => cysteine (M00609)
